A KEGG organism pathway
Organism: Sulfidibacter corallicola (Prokaryotes > Bacteria > Acidobacteriota > Sulfidibacter)
Projected from a reference pathway through KEGG orthologs, so not all of it need apply to this organism.

[Reactions]
- 2-Oxo-3-hydroxy-4-phosphobutanoate <=> O-Phospho-4-hydroxy-L-threonine. O-Phospho-4-hydroxy-L-threonine + 2-Oxoglutarate <=> 2-Oxo-3-hydroxy-4-phosphobutanoate + L-Glutamate (R05085, EC 2.6.1.52). Catalysed by phosphoserine aminotransferase: serC (J3U87_00910).
- 3-Amino-2-oxopropyl phosphate => Pyridoxine phosphate. 3-Amino-2-oxopropyl phosphate + 1-Deoxy-D-xylulose 5-phosphate <=> Pyridoxine phosphate + Orthophosphate + 2 H2O (R05838, EC 2.6.99.2). Catalysed by pyridoxine 5-phosphate synthase: J3U87_23315.
- Pyridoxine phosphate => Pyridoxal phosphate. Pyridoxine phosphate + Oxygen <=> Hydrogen peroxide + Pyridoxal phosphate (R00278, EC 1.4.3.5). Catalysed by pyridoxamine 5'-phosphate oxidase: pdxH (J3U87_12255).
- D-Ribose 5-phosphate + D-Glyceraldehyde 3-phosphate + L-Glutamine => Pyridoxal phosphate. D-Ribose 5-phosphate + D-Glyceraldehyde 3-phosphate + L-Glutamine <=> Pyridoxal phosphate + L-Glutamate + 3 H2O + Orthophosphate (R10089, EC 4.3.3.6). Catalysed by pyridoxal 5'-phosphate synthase pdxS subunit: pdxS (J3U87_11240); pyridoxal 5'-phosphate synthase pdxT subunit: pdxT (J3U87_11245).
- O-Phospho-4-hydroxy-L-threonine => 4-Hydroxy-L-threonine. O-Phospho-4-hydroxy-L-threonine + H2O <=> 4-Hydroxy-L-threonine + Orthophosphate (R05086, EC 4.2.3.1). Catalysed by threonine synthase: J3U87_32840.
- Pyridoxine <=> Pyridoxal. Pyridoxine + Oxygen <=> Pyridoxal + Hydrogen peroxide (R01711, EC 1.4.3.5). Catalysed by pyridoxamine 5'-phosphate oxidase: pdxH.
- Pyridoxamine phosphate => Pyridoxal phosphate. Pyridoxamine phosphate + H2O + Oxygen <=> Pyridoxal phosphate + Ammonia + Hydrogen peroxide (R00277, EC 1.4.3.5). Catalysed by pyridoxamine 5'-phosphate oxidase: pdxH.
- Pyridoxamine <=> Pyridoxal. Pyridoxamine + H2O + Oxygen <=> Pyridoxal + Ammonia + Hydrogen peroxide (R01710, EC 1.4.3.5). Catalysed by pyridoxamine 5'-phosphate oxidase: pdxH.

This pathway is Vitamin B6 metabolism - Sulfidibacter corallicola.
KEGG pathway scor00750
Class: Metabolism > Metabolism of cofactors and vitamins

[Modules complete in this genome]
- Pyridoxal phosphate biosynthesis, R5P + glyceraldehyde-3P + glutamine => pyridoxal-P (M00916)
